Protein translocation > nucleus > nucleocytoplasmic transport > cargo receptor activities > export karyopherin (XPO7)
Ceratophyllum demersum, MapMan bin assignment (PLAZA 5.0)

Identifier: 23.5.1.2.14
Parent bin: Protein translocation > nucleus > nucleocytoplasmic transport > cargo receptor activities

Genes assigned to this bin (2):
- CDE07G0287
- CDE07G0955
